Regulon: Bostr.25542s0071 targets (part 1 of 2)
Species: Boechera stricta
Database: PlantRegMap
Method: promoter motif matches that lie in conserved elements or pass the FunTFBS conservation filter

Targets with a functional binding site (FunTFBS) (273):
Bostr.27991s0031, Bostr.13129s0012, Bostr.10273s0261, Bostr.23794s0640, Bostr.25993s0255, Bostr.1460s0056, Bostr.29827s0077, Bostr.19424s0278, Bostr.26675s0076, Bostr.13671s0248, Bostr.0556s0121, Bostr.10040s0255, Bostr.13129s0280, Bostr.18473s0188, Bostr.25993s0097, Bostr.13404s0031, Bostr.7867s1113, Bostr.20129s0396, Bostr.0568s0371, Bostr.25993s0038, Bostr.28625s0002, Bostr.19424s0318, Bostr.27991s0213, Bostr.19424s0266, Bostr.2618s0066,
Bostr.7128s0030, Bostr.18473s0178, Bostr.2902s0236, Bostr.13671s0256, Bostr.5022s0099, Bostr.12659s0230, Bostr.2392s0065, Bostr.26959s0085, Bostr.7867s1261, Bostr.30275s0416, Bostr.20505s0065, Bostr.13129s0009, Bostr.18473s0058, Bostr.7365s0036, Bostr.30275s0299, Bostr.25219s0237, Bostr.0556s0015, Bostr.23794s0639, Bostr.7128s0473, Bostr.26833s0886, Bostr.7305s0021, Bostr.2902s0022, Bostr.26833s0674, Bostr.10273s0099, Bostr.10273s0438,
Bostr.18351s0394, Bostr.25463s0334, Bostr.30275s0062, Bostr.6251s0006, Bostr.15697s0002, Bostr.0556s0436, Bostr.30275s0232, Bostr.29827s0076, Bostr.30275s0466, Bostr.0556s0714, Bostr.10199s0066, Bostr.0124s0186, Bostr.27991s0003, Bostr.18473s0078, Bostr.20129s0322, Bostr.25219s0221, Bostr.13158s0026, Bostr.12587s0001, Bostr.7867s1172, Bostr.7867s1520, Bostr.0697s0142, Bostr.7128s0415, Bostr.20910s0009, Bostr.20129s0467, Bostr.0568s0345,
Bostr.29223s0193, Bostr.15654s0085, Bostr.23794s0588, Bostr.3359s0094, Bostr.19424s0810, Bostr.12659s0338, Bostr.0568s0099, Bostr.26675s0275, Bostr.2983s0201, Bostr.13175s0083, Bostr.26833s0609, Bostr.25219s0065, Bostr.26833s0833, Bostr.7867s0010, Bostr.7128s0258, Bostr.22157s0066, Bostr.28243s0069, Bostr.25542s0141, Bostr.4825s0008, Bostr.0568s0241, Bostr.7128s0699, Bostr.12722s0028, Bostr.27991s0113, Bostr.23794s0059, Bostr.18473s0287,
Bostr.9638s0108, Bostr.7867s0004, Bostr.25219s0497, Bostr.19424s0419, Bostr.19424s1061, Bostr.6864s0210, Bostr.25993s0268, Bostr.27991s0114, Bostr.26959s0124, Bostr.23794s0076, Bostr.19427s0014, Bostr.7867s1242, Bostr.19424s0527, Bostr.26527s0412, Bostr.13671s0464, Bostr.27991s0182, Bostr.20129s0340, Bostr.1460s0122, Bostr.19424s0133, Bostr.26833s0733, Bostr.0697s0095, Bostr.26833s0458, Bostr.19424s0790, Bostr.19416s0003, Bostr.13129s0005,
Bostr.1040s0011, Bostr.20129s0117, Bostr.24513s0059, Bostr.27895s0018, Bostr.18473s0005, Bostr.0556s0351, Bostr.25219s0098, Bostr.0568s0243, Bostr.18473s0146, Bostr.0697s0119, Bostr.2902s0250, Bostr.20505s0068, Bostr.7867s0261, Bostr.2902s0010, Bostr.7128s0159, Bostr.26675s0066, Bostr.2902s0396, Bostr.2902s0340, Bostr.0568s0024, Bostr.29246s0014, Bostr.13175s0027, Bostr.26959s0186, Bostr.0697s0046, Bostr.7903s0097, Bostr.26833s0666,
Bostr.0568s0278, Bostr.1460s0066, Bostr.25542s0241, Bostr.29827s0295, Bostr.15654s0025, Bostr.2570s0122, Bostr.2128s0017, Bostr.25219s0386, Bostr.26833s0477, Bostr.7867s1359, Bostr.25993s0361, Bostr.25542s0200, Bostr.15774s0332, Bostr.9345s0046, Bostr.26833s0540, Bostr.26675s0114, Bostr.20129s0374, Bostr.7867s1384, Bostr.15697s0340, Bostr.25219s0017, Bostr.20505s0032, Bostr.26833s0517, Bostr.10689s0111, Bostr.0556s0069, Bostr.22252s0360,
Bostr.23794s0154, Bostr.3288s0156, Bostr.19424s0375, Bostr.22252s0222, Bostr.6251s0033, Bostr.2128s0009, Bostr.20129s0074, Bostr.15697s0281, Bostr.15774s0152, Bostr.0568s0332, Bostr.23794s0404, Bostr.29044s0110, Bostr.13129s0008, Bostr.15774s0326, Bostr.30275s0304, Bostr.19424s0265, Bostr.3640s0109, Bostr.19427s0019, Bostr.23794s0169, Bostr.2902s0228, Bostr.3359s0095, Bostr.22157s0044, Bostr.7867s0441, Bostr.30275s0331, Bostr.26527s0190,
Bostr.19424s0152, Bostr.18351s0244, Bostr.19424s0381, Bostr.23794s0449, Bostr.6251s0054, Bostr.2570s0073, Bostr.0556s0467, Bostr.1460s0123, Bostr.25993s0495, Bostr.10273s0033, Bostr.3359s0130, Bostr.3751s0047, Bostr.0697s0151, Bostr.7867s1257, Bostr.22157s0088, Bostr.6758s0044, Bostr.26833s0909, Bostr.2902s0211, Bostr.13158s0018, Bostr.26675s0061, Bostr.7903s0159, Bostr.10273s0096, Bostr.23794s0799, Bostr.26959s0156, Bostr.28243s0016,
Bostr.11793s0071, Bostr.0568s0321, Bostr.0124s0089, Bostr.3288s0118, Bostr.13671s0233, Bostr.13671s0059, Bostr.26959s0132, Bostr.8819s0069, Bostr.13175s0099, Bostr.26833s0646, Bostr.2128s0082, Bostr.13208s0013, Bostr.5325s0082, Bostr.16335s0050, Bostr.7867s1076, Bostr.7867s1169, Bostr.26959s0036, Bostr.13129s0499, Bostr.3279s0020, Bostr.20129s0318, Bostr.28625s0038, Bostr.22252s0078, Bostr.30275s0488, Bostr.28625s0020, Bostr.26326s0065,
Bostr.20129s0382, Bostr.22252s0362, Bostr.19424s0441, Bostr.10273s0367, Bostr.26833s0625, Bostr.2902s0044, Bostr.25993s0531, Bostr.19424s0748, Bostr.28625s0254, Bostr.13129s0167, Bostr.13175s0063, Bostr.3751s0009, Bostr.13158s0265, Bostr.3288s0154, Bostr.12302s0088, Bostr.25993s0532, Bostr.26959s0080, Bostr.20505s0059, Bostr.30275s0421, Bostr.26959s0307, Bostr.15697s0054, Bostr.5763s0018, Bostr.19424s0263

Targets with a motif in a conserved element (1654):
Bostr.23794s0408, Bostr.6758s0056, Bostr.29827s0264, Bostr.2570s0078, Bostr.7867s1332, Bostr.25993s0321, Bostr.2902s0159, Bostr.26527s0313, Bostr.15697s0198, Bostr.25993s0117, Bostr.26675s0130, Bostr.15654s0030, Bostr.0568s0128, Bostr.7867s0882, Bostr.24513s0218, Bostr.0556s0492, Bostr.26675s0353, Bostr.13158s0073, Bostr.3148s0148, Bostr.0568s0262, Bostr.0124s0145, Bostr.19424s0331, Bostr.26833s0839, Bostr.26833s0798, Bostr.18351s0314,
Bostr.6251s0071, Bostr.22252s0179, Bostr.7867s0991, Bostr.26959s0298, Bostr.16327s0002, Bostr.2570s0268, Bostr.30275s0321, Bostr.7867s0879, Bostr.30275s0486, Bostr.26833s0483, Bostr.7867s1334, Bostr.7128s0360, Bostr.7128s0668, Bostr.18473s0099, Bostr.6864s0051, Bostr.15697s0149, Bostr.20129s0453, Bostr.7867s0654, Bostr.19424s0557, Bostr.13129s0239, Bostr.19424s0686, Bostr.13129s0288, Bostr.22252s0003, Bostr.12659s0116, Bostr.28243s0005,
Bostr.7867s0019, Bostr.15774s0013, Bostr.26833s0870, Bostr.30275s0269, Bostr.13671s0078, Bostr.26833s0639, Bostr.20055s0067, Bostr.12659s0137, Bostr.13129s0505, Bostr.18351s0340, Bostr.27991s0164, Bostr.7867s1511, Bostr.19424s0583, Bostr.10273s0335, Bostr.7867s1495, Bostr.13175s0025, Bostr.11793s0036, Bostr.6864s0187, Bostr.10273s0050, Bostr.26833s0893, Bostr.13129s0136, Bostr.26527s0431, Bostr.3288s0211, Bostr.3640s0076, Bostr.10689s0141,
Bostr.19424s0905, Bostr.25542s0130, Bostr.18473s0367, Bostr.11568s0019, Bostr.0568s0317, Bostr.26833s0565, Bostr.18351s0420, Bostr.25219s0228, Bostr.0568s0389, Bostr.19046s0046, Bostr.13129s0122, Bostr.3640s0143, Bostr.2199s0045, Bostr.0556s0747, Bostr.22157s0008, Bostr.7867s1159, Bostr.20129s0255, Bostr.26959s0287, Bostr.2392s0030, Bostr.28625s0152, Bostr.23794s0341, Bostr.26527s0158, Bostr.6864s0276, Bostr.20129s0014, Bostr.20505s0158,
Bostr.0568s0456, Bostr.2444s0001, Bostr.26527s0123, Bostr.19424s0740, Bostr.5022s0071, Bostr.26959s0093, Bostr.19424s1154, Bostr.0568s0514, Bostr.25542s0219, Bostr.28625s0288, Bostr.11797s0001, Bostr.10273s0407, Bostr.7867s1505, Bostr.7128s0359, Bostr.29268s0011, Bostr.20129s0092, Bostr.24399s0028, Bostr.3359s0026, Bostr.23794s0496, Bostr.26527s0345, Bostr.25463s0416, Bostr.15774s0111, Bostr.15774s0217, Bostr.28625s0191, Bostr.13671s0209,
Bostr.7867s0283, Bostr.28625s0103, Bostr.30275s0149, Bostr.23794s0295, Bostr.0568s0287, Bostr.26833s0612, Bostr.28625s0318, Bostr.13129s0177, Bostr.23794s0426, Bostr.13158s0263, Bostr.7867s1139, Bostr.2983s0120, Bostr.28625s0009, Bostr.25849s0016, Bostr.30275s0271, Bostr.24513s0014, Bostr.19424s0616, Bostr.0568s0506, Bostr.7867s1164, Bostr.7867s0013, Bostr.0124s0170, Bostr.0597s0094, Bostr.25993s0227, Bostr.25993s0170, Bostr.11793s0091,
Bostr.30057s0070, Bostr.20129s0292, Bostr.15697s0125, Bostr.7903s0158, Bostr.7200s0166, Bostr.13671s0110, Bostr.26959s0160, Bostr.26833s0587, Bostr.7867s1068, Bostr.8819s0048, Bostr.10273s0256, Bostr.26833s0506, Bostr.2128s0126, Bostr.0568s0520, Bostr.25463s0395, Bostr.12659s0118, Bostr.7365s0070, Bostr.25219s0506, Bostr.7305s0066, Bostr.0556s0706, Bostr.23794s0624, Bostr.29827s0266, Bostr.1460s0004, Bostr.20055s0073, Bostr.18351s0051,
Bostr.19427s0054, Bostr.24513s0159, Bostr.25494s0043, Bostr.2902s0363, Bostr.9345s0049, Bostr.3877s0036, Bostr.26675s0392, Bostr.13671s0476, Bostr.0697s0011, Bostr.0568s0173, Bostr.18473s0190, Bostr.25542s0158, Bostr.0556s0518, Bostr.20129s0332, Bostr.0568s0334, Bostr.12302s0037, Bostr.26833s0351, Bostr.8819s0055, Bostr.5763s0049, Bostr.26675s0212, Bostr.15774s0089, Bostr.3148s0159, Bostr.9638s0030, Bostr.19046s0045, Bostr.10199s0072,
Bostr.24513s0116, Bostr.7867s0683, Bostr.2570s0023, Bostr.3288s0096, Bostr.20129s0194, Bostr.3359s0038, Bostr.20903s0002, Bostr.2902s0161, Bostr.18473s0313, Bostr.23794s0400, Bostr.7903s0121, Bostr.25542s0102, Bostr.26833s0430, Bostr.12302s0058, Bostr.7867s1336, Bostr.7867s1625, Bostr.12659s0264, Bostr.13158s0171, Bostr.10273s0379, Bostr.5325s0050, Bostr.10064s0036, Bostr.9345s0033, Bostr.23794s0260, Bostr.25993s0171, Bostr.26675s0387,
Bostr.5325s0141, Bostr.2983s0030, Bostr.10273s0350, Bostr.22252s0366, Bostr.25219s0198, Bostr.16335s0045, Bostr.26833s0706, Bostr.13129s0152, Bostr.22685s0001, Bostr.19424s0696, Bostr.15774s0010, Bostr.0697s0115, Bostr.25463s0198, Bostr.5224s0011, Bostr.15697s0057, Bostr.23794s0158, Bostr.18351s0392, Bostr.27991s0030, Bostr.30275s0088, Bostr.12659s0311, Bostr.25219s0061, Bostr.5325s0083, Bostr.5325s0035, Bostr.18351s0414, Bostr.5325s0067,
Bostr.26527s0316, Bostr.26833s0345, Bostr.0556s0481, Bostr.13175s0002, Bostr.8819s0179, Bostr.25570s0027, Bostr.10273s0461, Bostr.2902s0019, Bostr.23794s0469, Bostr.13129s0248, Bostr.19046s0091, Bostr.7305s0070, Bostr.26527s0052, Bostr.10273s0065, Bostr.10040s0257, Bostr.13129s0091, Bostr.23997s0008, Bostr.26833s0571, Bostr.29827s0236, Bostr.13175s0081, Bostr.10273s0152, Bostr.13158s0191, Bostr.16335s0022, Bostr.4824s0036, Bostr.19424s0494,
Bostr.6864s0212, Bostr.23794s0040, Bostr.19046s0024, Bostr.13129s0083, Bostr.25219s0122, Bostr.29827s0123, Bostr.6192s0011, Bostr.0568s0517, Bostr.25993s0209, Bostr.0124s0065, Bostr.13158s0314, Bostr.26833s0129, Bostr.6251s0108, Bostr.22252s0358, Bostr.15774s0301, Bostr.19424s0792, Bostr.27991s0128, Bostr.19424s0743, Bostr.3877s0047, Bostr.25219s0085, Bostr.7867s0903, Bostr.27991s0146, Bostr.26833s0902, Bostr.6864s0063, Bostr.25542s0064,
Bostr.25219s0528, Bostr.25993s0559, Bostr.9017s0018, Bostr.21554s0003, Bostr.26527s0427, Bostr.26527s0320, Bostr.26527s0437, Bostr.26959s0061, Bostr.20055s0043, Bostr.25542s0116, Bostr.13671s0419, Bostr.26833s0231, Bostr.25463s0211, Bostr.0568s0507, Bostr.0556s0458, Bostr.29827s0281, Bostr.23794s0138, Bostr.2570s0178, Bostr.2570s0048, Bostr.20903s0063, Bostr.26833s0819, Bostr.25219s0333, Bostr.7128s0657, Bostr.18351s0425, Bostr.26527s0038,
Bostr.0124s0108, Bostr.3279s0028, Bostr.25993s0082, Bostr.7128s0279, Bostr.12659s0336, Bostr.20505s0015, Bostr.26833s0346, Bostr.0697s0040, Bostr.23794s0773, Bostr.27895s0156, Bostr.7867s0281, Bostr.10689s0007, Bostr.7903s0132, Bostr.25219s0141, Bostr.24513s0084, Bostr.0556s0761, Bostr.7128s0130, Bostr.15774s0038, Bostr.1040s0039, Bostr.30275s0300, Bostr.7867s1458, Bostr.9345s0051, Bostr.25219s0503, Bostr.7867s1492, Bostr.20903s0092,
Bostr.28625s0190, Bostr.0556s0266, Bostr.24399s0017, Bostr.26959s0305, Bostr.26675s0404, Bostr.19424s0840, Bostr.7200s0191, Bostr.20903s0039, Bostr.24513s0132, Bostr.25219s0224, Bostr.12659s0133, Bostr.7200s0136, Bostr.7867s0178, Bostr.2983s0224, Bostr.20903s0004, Bostr.7867s0901, Bostr.20903s0070, Bostr.18473s0017, Bostr.23794s0430, Bostr.19424s0685, Bostr.7128s0490, Bostr.10689s0089, Bostr.7867s1597, Bostr.26527s0325, Bostr.13129s0509,
Bostr.10058s0035, Bostr.12659s0391, Bostr.7867s0526, Bostr.18351s0173, Bostr.5763s0011, Bostr.0556s0100, Bostr.3359s0047, Bostr.19046s0106, Bostr.12659s0248, Bostr.0556s0241, Bostr.2570s0213, Bostr.11793s0032, Bostr.15697s0236, Bostr.19424s0638, Bostr.7867s1491, Bostr.10040s0212, Bostr.13158s0278, Bostr.0556s0307, Bostr.22252s0301, Bostr.20129s0378, Bostr.23794s0536, Bostr.26675s0116, Bostr.25219s0146, Bostr.0597s0118, Bostr.12938s0004,
Bostr.30275s0159, Bostr.2983s0169, Bostr.30275s0239, Bostr.25463s0414, Bostr.28243s0040, Bostr.1460s0204, Bostr.10273s0396, Bostr.10064s0037, Bostr.26527s0429, Bostr.15697s0254, Bostr.20129s0261, Bostr.2902s0293, Bostr.22252s0189, Bostr.2128s0061, Bostr.26833s0717, Bostr.25542s0099, Bostr.13158s0008, Bostr.20903s0113, Bostr.25993s0590, Bostr.15774s0071, Bostr.7867s0706, Bostr.20055s0103, Bostr.4825s0004, Bostr.15774s0254, Bostr.10273s0148,
Bostr.25219s0062, Bostr.24399s0064, Bostr.7867s0651, Bostr.25993s0069, Bostr.7128s0091, Bostr.5325s0142, Bostr.23794s0012, Bostr.26959s0351, Bostr.13129s0334, Bostr.18351s0077, Bostr.9345s0024, Bostr.0568s0011, Bostr.23794s0453, Bostr.27991s0140, Bostr.26833s0258, Bostr.10064s0058, Bostr.2983s0160, Bostr.7200s0063, Bostr.22157s0098, Bostr.25463s0342, Bostr.26675s0214, Bostr.25993s0363, Bostr.26959s0291, Bostr.23794s0372, Bostr.2570s0058,
Bostr.28625s0097, Bostr.10273s0012, Bostr.19424s0713, Bostr.20129s0201, Bostr.0556s0261, Bostr.19424s0756, Bostr.8819s0046, Bostr.25219s0502, Bostr.28625s0051, Bostr.5763s0030, Bostr.0697s0111, Bostr.13404s0033, Bostr.15697s0059, Bostr.14419s0012, Bostr.1460s0042, Bostr.7867s0140, Bostr.3640s0003, Bostr.15860s0005, Bostr.29223s0003, Bostr.20129s0120, Bostr.20129s0189, Bostr.6864s0071, Bostr.7867s0455, Bostr.10273s0182, Bostr.0697s0112,
Bostr.20129s0353, Bostr.13175s0094, Bostr.6251s0061, Bostr.0568s0151, Bostr.5022s0027, Bostr.25993s0276, Bostr.25219s0291, Bostr.17016s0010, Bostr.13129s0460, Bostr.25542s0018, Bostr.25993s0241, Bostr.25219s0013, Bostr.16335s0085, Bostr.10199s0045, Bostr.0124s0112, Bostr.7867s1108, Bostr.19424s0329, Bostr.0556s0361, Bostr.26833s0607, Bostr.16335s0057, Bostr.27991s0095, Bostr.0568s0022, Bostr.0124s0032, Bostr.13129s0099, Bostr.2570s0147,
Bostr.3359s0178, Bostr.11793s0057, Bostr.25219s0305, Bostr.23794s0328, Bostr.12659s0038, Bostr.14419s0056, Bostr.20129s0420, Bostr.25993s0299, Bostr.2199s0010, Bostr.20055s0026, Bostr.7867s0386, Bostr.18473s0262, Bostr.10273s0234, Bostr.0556s0617, Bostr.26833s0165, Bostr.26833s0078, Bostr.25993s0291, Bostr.2983s0210, Bostr.0568s0475, Bostr.24513s0061, Bostr.10040s0226, Bostr.10199s0114, Bostr.15697s0173, Bostr.13129s0238, Bostr.2902s0222,
Bostr.10040s0253, Bostr.2570s0212, Bostr.26833s0070, Bostr.10199s0049, Bostr.26527s0055, Bostr.25219s0315, Bostr.12659s0413, Bostr.0556s0609, Bostr.25993s0365, Bostr.13158s0030, Bostr.8111s0008, Bostr.0556s0482, Bostr.19424s0791, Bostr.15774s0253, Bostr.26675s0264, Bostr.1460s0101, Bostr.8819s0107, Bostr.30275s0117, Bostr.19424s0831, Bostr.0556s0172, Bostr.7903s0133, Bostr.0556s0401, Bostr.20129s0324, Bostr.25570s0019, Bostr.26326s0139,
Bostr.7200s0030, Bostr.0697s0155, Bostr.26959s0243, Bostr.2902s0397, Bostr.20129s0072, Bostr.30275s0152, Bostr.25463s0212, Bostr.20055s0085, Bostr.22252s0158, Bostr.6864s0079, Bostr.10273s0427, Bostr.6864s0122, Bostr.26833s0236, Bostr.3148s0033, Bostr.26675s0318, Bostr.28625s0039, Bostr.5763s0058, Bostr.0568s0219, Bostr.6758s0076, Bostr.7867s0192, Bostr.26527s0340, Bostr.6758s0036, Bostr.13671s0405, Bostr.26527s0175, Bostr.18473s0037,
Bostr.10064s0028, Bostr.30275s0226, Bostr.7867s1140, Bostr.13158s0064, Bostr.6758s0037, Bostr.20903s0003, Bostr.28243s0050, Bostr.30057s0013, Bostr.0568s0569, Bostr.10273s0070, Bostr.10199s0165, Bostr.7867s0793, Bostr.26675s0447, Bostr.22252s0219, Bostr.22157s0107, Bostr.15697s0126, Bostr.13158s0106, Bostr.30275s0177, Bostr.22252s0326, Bostr.20129s0126, Bostr.7867s0016, Bostr.23794s0250, Bostr.2902s0093, Bostr.30275s0122, Bostr.13129s0502,
Bostr.10089s0017, Bostr.1460s0147, Bostr.13671s0167, Bostr.23794s0488, Bostr.29223s0126, Bostr.26833s0237, Bostr.26959s0047, Bostr.10689s0122, Bostr.12302s0009, Bostr.7867s0794, Bostr.19046s0021, Bostr.2983s0033, Bostr.0556s0773, Bostr.13129s0189, Bostr.25219s0271, Bostr.2021s0118, Bostr.15697s0248, Bostr.13175s0093, Bostr.30275s0449, Bostr.0124s0189, Bostr.25542s0087, Bostr.13158s0255, Bostr.20129s0419, Bostr.2570s0245, Bostr.23997s0021,
Bostr.7200s0082, Bostr.23794s0405, Bostr.23794s0201, Bostr.27991s0041, Bostr.7867s1148, Bostr.7867s1545, Bostr.13129s0498, Bostr.7365s0066, Bostr.25993s0207, Bostr.6864s0214, Bostr.14419s0066, Bostr.7867s0768, Bostr.0568s0369, Bostr.7365s0035, Bostr.7867s1358, Bostr.26833s0577, Bostr.18351s0091, Bostr.19424s0239, Bostr.25542s0089, Bostr.5022s0108, Bostr.4824s0058, Bostr.12659s0055, Bostr.7867s0928, Bostr.20129s0363, Bostr.10273s0459,
Bostr.29827s0247, Bostr.30275s0346, Bostr.2902s0160, Bostr.22252s0274, Bostr.28625s0052, Bostr.2902s0053, Bostr.25494s0031, Bostr.13671s0259, Bostr.2128s0125, Bostr.3640s0014, Bostr.19424s1076, Bostr.10273s0199, Bostr.20129s0114, Bostr.13175s0015, Bostr.26527s0065, Bostr.19424s0536, Bostr.0568s0263, Bostr.7867s0546, Bostr.0597s0115, Bostr.15697s0398, Bostr.18351s0015, Bostr.25219s0455, Bostr.7867s1622, Bostr.25993s0174, Bostr.7867s1453,
Bostr.13158s0102, Bostr.7867s0983, Bostr.13671s0222, Bostr.2902s0193, Bostr.7903s0139, Bostr.10058s0009, Bostr.7128s0113, Bostr.26326s0153, Bostr.7867s1385, Bostr.14419s0070, Bostr.12302s0052, Bostr.12302s0122, Bostr.7128s0429, Bostr.19424s0986, Bostr.2902s0327, Bostr.25219s0367, Bostr.10273s0074, Bostr.15697s0177, Bostr.26675s0288, Bostr.26833s0957, Bostr.30275s0230, Bostr.26833s0949, Bostr.7867s0035, Bostr.24399s0043, Bostr.23794s0649
